L-valine biosynthesis in Aquirufa antheringensis

Class: Amino-acid biosynthesis. Proteins placed by automatic annotation (unreviewed entries).

Sub-pathway: L-valine from pyruvate
Step 1 of 4: acetolactate synthase (EC 2.2.1.6). Genes: ilvB (EWU20_09665, A0A4Q9B9C0), ilvN (EWU20_09660, A0A4Q9BAF7)
  2 pyruvate + H(+) = (2S)-2-acetolactate + CO2 [RHEA:25249]
Step 3 of 4: dihydroxy-acid dehydratase (EC 4.2.1.9). Genes: ilvD (EWU20_09670, A0A4Q9BAK4)
  (2R)-2,3-dihydroxy-3-methylbutanoate = 3-methyl-2-oxobutanoate + H2O [RHEA:24809]
  (2R,3R)-2,3-dihydroxy-3-methylpentanoate = (S)-3-methyl-2-oxopentanoate + H2O [RHEA:27694]
Step 4 of 4: branched-chain-amino-acid transaminase (EC 2.6.1.42). Genes: EWU20_05865 (A0A4Q9B9Z4)
  L-valine + 2-oxoglutarate = 3-methyl-2-oxobutanoate + L-glutamate [RHEA:24813]
  L-isoleucine + 2-oxoglutarate = (S)-3-methyl-2-oxopentanoate + L-glutamate [RHEA:24801]
  L-leucine + 2-oxoglutarate = 4-methyl-2-oxopentanoate + L-glutamate [RHEA:18321]

Not placed at a step:
Other members. Genes: ilvC (EWU20_09655, A0A4Q9B9B4)
